EMBL GEMs Corynebacterium freiburgense DSM 45254: Threonine and Lysine Metabolism
Organism: Corynebacterium freiburgense DSM 45254
12 reactions and 14 genes.
The model file names no subsystems; reactions are grouped by the subsystem or pathway that their identifiers have in BiGG, VMH, KEGG or MetaCyc, so a group may be only a fragment of its pathway.

reaction | equation | compartment | EC | gene rule | PMID
ASPK: Aspartate kinase | L-Aspartate + ATP <=> 4-Phospho-L-aspartate + ADP | cytosol | 2.7.2.4 | WP_027011643.1 | -
ASAD: Aspartate-semialdehyde dehydrogenase | L-Aspartate 4-semialdehyde + NADP+ + Phosphate <=> 4-Phospho-L-aspartate + H+ + NADPH | cytosol | 1.2.1.11 | WP_027011646.1 | -
HSDy: Homoserine dehydrogenase (NADPH) | L-Homoserine + NADP+ <=> L-Aspartate 4-semialdehyde + H+ + NADPH | cytosol | 1.1.1.3 | WP_027013310.1 | -
DHDPS: Dihydrodipicolinate synthase | L-Aspartate 4-semialdehyde + Pyruvate => 2,3-Dihydrodipicolinate + H+ + 2 H2O | cytosol | - | WP_027012073.1 or WP_027012112.1 or WP_027012387.1 | -
DHDPRy: Dihydrodipicolinate reductase (NADPH) | 2,3-Dihydrodipicolinate + H+ + NADPH => NADP+ + 2,3,4,5-Tetrahydrodipicolinate | cytosol | 1.3.1.26 | WP_035111806.1 | -
THDPS: Tetrahydrodipicolinate succinylase | H2O + Succinyl-CoA + 2,3,4,5-Tetrahydrodipicolinate => CoA + N-Succinyl-2-L-amino-6-oxoheptanedioate | cytosol | 2.3.1.117 | WP_027013375.1 | -
SDPTA: Succinyldiaminopimelate transaminase | 2-Oxoglutarate + N-Succinyl-LL-2,6-diaminoheptanedioate <=> L-Glutamate + N-Succinyl-2-L-amino-6-oxoheptanedioate | cytosol | 2.6.1.17 | WP_027013378.1 | -
HSK: Homoserine kinase | ATP + L-Homoserine => ADP + H+ + O-Phospho-L-homoserine | cytosol | 2.7.1.39 | WP_027013309.1 | -
THRS: Threonine synthase | H2O + O-Phospho-L-homoserine => Phosphate + L-Threonine | cytosol | 4.2.3.1 | WP_027011557.1 | -
SDPDS: Succinyl-diaminopimelate desuccinylase | H2O + N-Succinyl-LL-2,6-diaminoheptanedioate => LL-2,6-Diaminoheptanedioate + Succinate | cytosol | 3.5.1.18 | WP_035112418.1 | -
DAPE: Diaminopimelate epimerase | LL-2,6-Diaminoheptanedioate <=> Meso-2,6-Diaminoheptanedioate | cytosol | 5.1.1.7 | WP_035111430.1 | -
DAPDC: Diaminopimelate decarboxylase | Meso-2,6-Diaminoheptanedioate + H+ => CO2 + L-Lysine | cytosol | 4.1.1.20 | WP_027013312.1 | -

Genes: WP_027011646.1, WP_027011643.1, WP_027013312.1, WP_035111430.1, WP_035111806.1, WP_027012073.1, WP_027012112.1, WP_027012387.1, WP_027013310.1, WP_027013309.1, WP_035112418.1, WP_027013378.1, WP_027013375.1, WP_027011557.1